# Glutathione metabolism - Agrobacterium sp. 33MFTa1.1
KEGG pathway agt00480
Organism: Agrobacterium sp. 33MFTa1.1 (Prokaryotes > Bacteria > Alphaproteobacteria > Agrobacterium)
The steps and any description are KEGG's general ones. This genome's genes are matched to them by orthology.
Class: Metabolism > Metabolism of other amino acids

[Glutathione biosynthesis, glutamate => glutathione (module M00118, complete in this genome)]
Step 1: L-Glutamate => gamma-L-Glutamyl-L-cysteine. ATP + L-Glutamate + L-Cysteine <=> ADP + Orthophosphate + gamma-L-Glutamyl-L-cysteine (R00894, EC 6.3.2.2). Catalysed by glutamate---cysteine ligase: EYD00_01495.
Step 2: gamma-L-Glutamyl-L-cysteine => Glutathione. ATP + gamma-L-Glutamyl-L-cysteine + Glycine <=> ADP + Orthophosphate + Glutathione (R00497, EC 6.3.2.3). Catalysed by glutathione synthase: EYD00_13765.

[Further reactions]
5-Oxoproline => L-Glutamate. ATP + 5-Oxoproline + 2 H2O <=> ADP + Orthophosphate + L-Glutamate (R00251, EC 3.5.2.9). Catalysed by 5-oxoprolinase (ATP-hydrolysing) subunit A: EYD00_18600.
NADPH + Glutathione disulfide => NADP+ + Glutathione. 2 Glutathione + NADP+ <=> Glutathione disulfide + NADPH + H+ (R00115, EC 1.8.1.7). Catalysed by glutathione reductase (NADPH): gor (EYD00_06125).
Glutathione => Cys-Gly + L-Glutamate. Glutathione + H2O <=> Cys-Gly + L-Glutamate (R00494, EC 3.4.19.13). Catalysed by gamma-glutamyltranspeptidase / glutathione hydrolase: EYD00_22840, ggt (EYD00_17665).
Cys-Gly => Glycine + L-Cysteine. Cys-Gly + H2O <=> L-Cysteine + Glycine (R00899, EC 3.4.11.1, 3.4.11.2). Catalysed by leucyl aminopeptidase: EYD00_03855, EYD00_13290; aminopeptidase N: EYD00_03240.
Glutathione + L-Amino acid => (5-L-Glutamyl)-L-amino acid + Cys-Gly. Glutathione + L-Amino acid <=> Cys-Gly + (5-L-Glutamyl)-L-amino acid (R01262, EC 2.3.2.2). Catalysed by gamma-glutamyltranspeptidase / glutathione hydrolase: EYD00_22840, ggt.
RX + Glutathione => R-S-Glutathione. RX + Glutathione <=> Halide + R-S-Glutathione (R03522, EC 2.5.1.18). Catalysed by glutathione S-transferase: EYD00_07670, EYD00_05640, EYD00_13675, EYD00_24130, EYD00_03965, EYD00_02440, EYD00_02445, EYD00_05185, EYD00_23115, EYD00_24485, EYD00_24840.
R-S-Glutathione => R-S-Cysteinylglycine + L-Glutamate. R-S-Glutathione + H2O <=> R-S-Cysteinylglycine + L-Glutamate (R03916, EC 2.3.2.2). Catalysed by gamma-glutamyltranspeptidase / glutathione hydrolase: EYD00_22840, ggt.
R-S-Cysteinylglycine => S-Substituted L-cysteine + Glycine. R-S-Cysteinylglycine + H2O <=> S-Substituted L-cysteine + Glycine (R04951, EC 3.4.11.1, 3.4.11.2). Catalysed by leucyl aminopeptidase: EYD00_03855, EYD00_13290; aminopeptidase N: EYD00_03240.
Glutathione <=> Cys-Gly + 5-Oxoproline (R11861, EC 4.3.2.7). Catalysed by glutathione-specific gamma-glutamylcyclotransferase: EYD00_16760, EYD00_24515.
Glutathione => Glutathione disulfide. 2 Glutathione + ROOH <=> Glutathione disulfide + H2O + ROH (R12578, EC 1.11.1.27). Catalysed by glutaredoxin/glutathione-dependent peroxiredoxin: EYD00_02130.
NADP+ => NADPH. Isocitrate + NADP+ <=> 2-Oxoglutarate + CO2 + NADPH + H+ (R00267, EC 1.1.1.42). Catalysed by isocitrate dehydrogenase: EYD00_07665.
NADP+ => NADPH. 6-Phospho-D-gluconate + NADP+ <=> D-Ribulose 5-phosphate + CO2 + NADPH + H+ (R01528, EC 1.1.1.44). Catalysed by 6-phosphogluconate dehydrogenase: gndA (EYD00_05380).
NADP+ => NADPH. beta-D-Glucose 6-phosphate + NADP+ <=> D-Glucono-1,5-lactone 6-phosphate + NADPH + H+ (R02736, EC 1.1.1.363, 1.1.1.49). Catalysed by glucose-6-phosphate 1-dehydrogenase: zwf (EYD00_01225).
L-Ornithine => Putrescine. L-Ornithine <=> Putrescine + CO2 (R00670, EC 4.1.1.17). Catalysed by ornithine decarboxylase: EYD00_14645.

[Modules complete in this genome]
Glutathione biosynthesis, glutamate => glutathione (M00118)
